Campylobacter concisus CCONP6I1
===============================

Carbohydrate-active enzymes of this genome, by CAZy family (locus or protein name [GenBank protein]).
Taxonomy ID: 199
Lineage: cellular organisms; Bacteria; Pseudomonadati; Campylobacterota; Epsilonproteobacteria; Campylobacterales; Campylobacteraceae; Campylobacter
Glycoside Hydrolases (GH) in 5 proteins; GlycosylTransferases (GT) in 30 proteins; Polysaccharide Lyases (PL) in 1 proteins; Carbohydrate Esterases (CE) in 1 proteins; Carbohydrate-Binding Modules (CBM) in 1 proteins

GH3
  MTT23_05245 [YDA26761.1]
GH23
  MTT23_02855 [YDA28050.1]
GH23+CBM50+CBM50
  MTT23_02770 [YDA28034.1]
GHnc
  MTT23_02775 [YDA28035.1]
  MTT23_05060 (MltG) [YDA26726.1]
GT2
  MTT23_07320 [YDA27140.1]
  MTT23_07555 [YDA27185.1]
  MTT23_00435 [YDA27607.1]
  MTT23_00410 [YDA27602.1]
  MTT23_07520 [YDA27178.1]
  MTT23_01935 [YDA27882.1]
GT4
  MTT23_00400 [YDA27600.1]
  MTT23_07295 (PglA) [YDA27135.1]
  MTT23_07310 [YDA27138.1]
  MTT23_00425 [YDA27605.1]
  MTT23_07530 [YDA27180.1]
  MTT23_00430 [YDA27606.1]
  MTT23_07315 [YDA27139.1]
  MTT23_07550 [YDA27184.1]
  MTT23_07305 [YDA27137.1]
  MTT23_02050 [YDA27902.1]
GT9
  MTT23_07525 (RfaQ) [YDA27179.1]
  MTT23_07510 (WaaC) [YDA27176.1]
  MTT23_02055 (WaaF) [YDA27903.1]
GT19
  MTT23_07215 (LpxB) [YDA27119.1]
GT25
  MTT23_07325 [YDA27141.1]
GT28
  MTT23_04845 (MurG) [YDA26685.1]
GT30
  MTT23_04515 (WaaA) [YDA28366.1]
GT51
  MTT23_06115 [YDA26911.1]
  MTT23_04895 (PbpC) [YDA26695.1]
GT66
  MTT23_07300 [YDA27136.1]
  MTT23_07335 [YDA27143.1]
GT119
  MTT23_06945 [YDA27065.1]
  MTT23_04850 [YDA26686.1]
GT121
  MTT23_07560 [YDA27186.1]
PL1
  MTT23_01960 (fragment) [YDA27886.1]
CE11
  MTT23_02270 (LpxC) [YDA27944.1]